Organism: Triticum urartu
Source: PlantRegMap
Method: promoter scan with the factor's binding motif, no further support

Genes with the motif in their promoter (475):
EPlTURG00000000007, EPlTURG00000000107, EPlTURG00000000342, EPlTURG00000000386, EPlTURG00000000416, EPlTURG00000000422, EPlTURG00000000797, EPlTURG00000000804, EPlTURG00000000846, EPlTURG00000000951, EPlTURG00000001100, EPlTURG00000001189, EPlTURG00000001221, EPlTURG00000001443, EPlTURG00000001475, EPlTURG00000001985, EPlTURG00000002079, EPlTURG00000002500, EPlTURG00000002530, EPlTURG00000010001, EPlTURG00000010024, TRIUR3_00299, TRIUR3_00383, TRIUR3_00390, TRIUR3_00392,
TRIUR3_00503, TRIUR3_00598, TRIUR3_00630, TRIUR3_00672, TRIUR3_00740, TRIUR3_00828, TRIUR3_00845, TRIUR3_00887, TRIUR3_00889, TRIUR3_00905, TRIUR3_00941, TRIUR3_00943, TRIUR3_01032, TRIUR3_01039, TRIUR3_01281, TRIUR3_01344, TRIUR3_01588, TRIUR3_01668, TRIUR3_01719, TRIUR3_01752, TRIUR3_01837, TRIUR3_01994, TRIUR3_02036, TRIUR3_02227, TRIUR3_02250,
TRIUR3_02280, TRIUR3_02335, TRIUR3_02389, TRIUR3_02396, TRIUR3_02462, TRIUR3_02553, TRIUR3_02556, TRIUR3_02595, TRIUR3_02598, TRIUR3_02656, TRIUR3_02723, TRIUR3_02725, TRIUR3_02774, TRIUR3_02869, TRIUR3_02870, TRIUR3_02906, TRIUR3_03158, TRIUR3_03234, TRIUR3_03589, TRIUR3_03685, TRIUR3_03712, TRIUR3_03754, TRIUR3_04050, TRIUR3_04101, TRIUR3_04174,
TRIUR3_04274, TRIUR3_04322, TRIUR3_04445, TRIUR3_04475, TRIUR3_04484, TRIUR3_04555, TRIUR3_04617, TRIUR3_04738, TRIUR3_04826, TRIUR3_04849, TRIUR3_04867, TRIUR3_04915, TRIUR3_05012, TRIUR3_05094, TRIUR3_05195, TRIUR3_05304, TRIUR3_05338, TRIUR3_05469, TRIUR3_05511, TRIUR3_05515, TRIUR3_05519, TRIUR3_05551, TRIUR3_05667, TRIUR3_05669, TRIUR3_05671,
TRIUR3_05704, TRIUR3_05782, TRIUR3_05825, TRIUR3_06009, TRIUR3_06066, TRIUR3_06100, TRIUR3_06396, TRIUR3_06445, TRIUR3_06500, TRIUR3_06559, TRIUR3_06713, TRIUR3_06714, TRIUR3_06715, TRIUR3_06946, TRIUR3_07065, TRIUR3_07184, TRIUR3_07191, TRIUR3_07195, TRIUR3_07428, TRIUR3_07513, TRIUR3_07526, TRIUR3_07568, TRIUR3_07587, TRIUR3_07603, TRIUR3_07752,
TRIUR3_07872, TRIUR3_07957, TRIUR3_07959, TRIUR3_07963, TRIUR3_08020, TRIUR3_08033, TRIUR3_08053, TRIUR3_08066, TRIUR3_08074, TRIUR3_08095, TRIUR3_08139, TRIUR3_08187, TRIUR3_08258, TRIUR3_08383, TRIUR3_08567, TRIUR3_08598, TRIUR3_08702, TRIUR3_08714, TRIUR3_08835, TRIUR3_08899, TRIUR3_08947, TRIUR3_08961, TRIUR3_08982, TRIUR3_08988, TRIUR3_09041,
TRIUR3_09112, TRIUR3_09164, TRIUR3_09265, TRIUR3_09348, TRIUR3_09395, TRIUR3_09458, TRIUR3_09718, TRIUR3_09874, TRIUR3_09961, TRIUR3_09970, TRIUR3_09977, TRIUR3_10105, TRIUR3_10270, TRIUR3_10271, TRIUR3_10289, TRIUR3_10299, TRIUR3_10615, TRIUR3_10629, TRIUR3_10640, TRIUR3_10690, TRIUR3_10723, TRIUR3_10905, TRIUR3_11110, TRIUR3_11164, TRIUR3_11192,
TRIUR3_11322, TRIUR3_11374, TRIUR3_11402, TRIUR3_11468, TRIUR3_11476, TRIUR3_11496, TRIUR3_11712, TRIUR3_11766, TRIUR3_11912, TRIUR3_11918, TRIUR3_11919, TRIUR3_11944, TRIUR3_12080, TRIUR3_12126, TRIUR3_12155, TRIUR3_12349, TRIUR3_12350, TRIUR3_12442, TRIUR3_12478, TRIUR3_12504, TRIUR3_12567, TRIUR3_12681, TRIUR3_12683, TRIUR3_12908, TRIUR3_12930,
TRIUR3_13027, TRIUR3_13050, TRIUR3_13083, TRIUR3_13141, TRIUR3_13600, TRIUR3_13637, TRIUR3_13776, TRIUR3_13996, TRIUR3_14012, TRIUR3_14015, TRIUR3_14331, TRIUR3_14388, TRIUR3_14487, TRIUR3_14499, TRIUR3_14518, TRIUR3_14631, TRIUR3_14674, TRIUR3_14847, TRIUR3_15002, TRIUR3_15063, TRIUR3_15228, TRIUR3_15480, TRIUR3_15535, TRIUR3_15538, TRIUR3_15610,
TRIUR3_15667, TRIUR3_15769, TRIUR3_15802, TRIUR3_15890, TRIUR3_15930, TRIUR3_15931, TRIUR3_15955, TRIUR3_16009, TRIUR3_16064, TRIUR3_16419, TRIUR3_16603, TRIUR3_16604, TRIUR3_16715, TRIUR3_16754, TRIUR3_16766, TRIUR3_16785, TRIUR3_16901, TRIUR3_16963, TRIUR3_17011, TRIUR3_17031, TRIUR3_17072, TRIUR3_17161, TRIUR3_17277, TRIUR3_17339, TRIUR3_17376,
TRIUR3_17531, TRIUR3_17552, TRIUR3_17698, TRIUR3_17759, TRIUR3_17807, TRIUR3_17846, TRIUR3_17855, TRIUR3_17944, TRIUR3_18093, TRIUR3_18163, TRIUR3_18185, TRIUR3_18244, TRIUR3_18719, TRIUR3_18791, TRIUR3_18992, TRIUR3_19037, TRIUR3_19070, TRIUR3_19093, TRIUR3_19109, TRIUR3_19151, TRIUR3_19201, TRIUR3_19278, TRIUR3_19330, TRIUR3_19389, TRIUR3_19413,
TRIUR3_19460, TRIUR3_19487, TRIUR3_19558, TRIUR3_19618, TRIUR3_19671, TRIUR3_19675, TRIUR3_19698, TRIUR3_19744, TRIUR3_19835, TRIUR3_19870, TRIUR3_19894, TRIUR3_19957, TRIUR3_19976, TRIUR3_20004, TRIUR3_20171, TRIUR3_20191, TRIUR3_20247, TRIUR3_20248, TRIUR3_20264, TRIUR3_20318, TRIUR3_20404, TRIUR3_20518, TRIUR3_20577, TRIUR3_20628, TRIUR3_20638,
TRIUR3_20707, TRIUR3_20968, TRIUR3_21053, TRIUR3_21063, TRIUR3_21071, TRIUR3_21301, TRIUR3_21405, TRIUR3_21443, TRIUR3_21568, TRIUR3_21585, TRIUR3_21597, TRIUR3_21599, TRIUR3_21607, TRIUR3_21770, TRIUR3_21784, TRIUR3_21852, TRIUR3_22050, TRIUR3_22056, TRIUR3_22103, TRIUR3_22199, TRIUR3_22268, TRIUR3_22312, TRIUR3_22703, TRIUR3_22970, TRIUR3_23010,
TRIUR3_23019, TRIUR3_23073, TRIUR3_23209, TRIUR3_23258, TRIUR3_23264, TRIUR3_23269, TRIUR3_23330, TRIUR3_23401, TRIUR3_23494, TRIUR3_23552, TRIUR3_23625, TRIUR3_23714, TRIUR3_23777, TRIUR3_23806, TRIUR3_23821, TRIUR3_23834, TRIUR3_23868, TRIUR3_23913, TRIUR3_24016, TRIUR3_24045, TRIUR3_24074, TRIUR3_24190, TRIUR3_24202, TRIUR3_24290, TRIUR3_24291,
TRIUR3_24380, TRIUR3_24395, TRIUR3_24455, TRIUR3_24540, TRIUR3_24735, TRIUR3_24843, TRIUR3_24858, TRIUR3_24859, TRIUR3_24983, TRIUR3_24987, TRIUR3_25123, TRIUR3_25133, TRIUR3_25143, TRIUR3_25144, TRIUR3_25179, TRIUR3_25469, TRIUR3_25504, TRIUR3_25694, TRIUR3_25725, TRIUR3_25784, TRIUR3_25879, TRIUR3_26138, TRIUR3_26166, TRIUR3_26264, TRIUR3_26315,
TRIUR3_26365, TRIUR3_26397, TRIUR3_26424, TRIUR3_26577, TRIUR3_26772, TRIUR3_26944, TRIUR3_27295, TRIUR3_27307, TRIUR3_27334, TRIUR3_27384, TRIUR3_27416, TRIUR3_27509, TRIUR3_27579, TRIUR3_27585, TRIUR3_27809, TRIUR3_27825, TRIUR3_27864, TRIUR3_27909, TRIUR3_27939, TRIUR3_27996, TRIUR3_28084, TRIUR3_28166, TRIUR3_28198, TRIUR3_28270, TRIUR3_28381,
TRIUR3_28479, TRIUR3_28506, TRIUR3_28609, TRIUR3_28635, TRIUR3_28662, TRIUR3_28738, TRIUR3_28758, TRIUR3_28882, TRIUR3_28918, TRIUR3_28941, TRIUR3_28970, TRIUR3_29041, TRIUR3_29106, TRIUR3_29210, TRIUR3_29337, TRIUR3_29354, TRIUR3_29521, TRIUR3_29572, TRIUR3_29651, TRIUR3_29939, TRIUR3_29971, TRIUR3_30041, TRIUR3_30082, TRIUR3_30190, TRIUR3_30462,
TRIUR3_30695, TRIUR3_30755, TRIUR3_30807, TRIUR3_30836, TRIUR3_30892, TRIUR3_31111, TRIUR3_31254, TRIUR3_31311, TRIUR3_31705, TRIUR3_31830, TRIUR3_31952, TRIUR3_32335, TRIUR3_32341, TRIUR3_32344, TRIUR3_32425, TRIUR3_32558, TRIUR3_32646, TRIUR3_32673, TRIUR3_32867, TRIUR3_32875, TRIUR3_32999, TRIUR3_33083, TRIUR3_33094, TRIUR3_33111, TRIUR3_33179,
TRIUR3_33245, TRIUR3_33341, TRIUR3_33390, TRIUR3_33408, TRIUR3_33503, TRIUR3_33743, TRIUR3_33754, TRIUR3_33758, TRIUR3_33858, TRIUR3_33898, TRIUR3_33957, TRIUR3_34294, TRIUR3_34391, TRIUR3_34456, TRIUR3_34550, TRIUR3_34627, TRIUR3_34767, TRIUR3_34812, TRIUR3_34866, TRIUR3_34924, TRIUR3_35047, TRIUR3_35171, TRIUR3_35238, TRIUR3_35380, TRIUR3_35408

Regulon: TRIUR3_27393 targets
